CTP biosynthesis via de novo pathway in Edaphochlamys debaryana

Class: Pyrimidine metabolism. Proteins placed by automatic annotation (unreviewed entries).

Sub-pathway: CTP from UDP
Step 2 of 2: CTP synthase (glutamine hydrolyzing) (EC 6.3.4.2). Genes: HYH03_012939 (A0A835XNZ5)
  UTP + L-glutamine + ATP + H2O = CTP + L-glutamate + ADP + phosphate + 2 H(+) [RHEA:26426]

Not placed at a step:
Other members. Genes: HYH03_001311 (A0A835YEY7)
